Vibrio cholerae infection - Legionella spiritensis
KEGG pathway lss05110
Organism: Legionella spiritensis (Prokaryotes > Bacteria > other Gammaproteobacteria > Legionella)
The steps and any description are KEGG's general ones. This genome's genes are matched to them by orthology.
Class: Human Diseases > Infectious disease: bacterial

Genes
hap (NCTC12082_01281): hemagglutinin/protease, zinc metalloprotease [K08604; EC 3.4.24.25]
